Organism: Spirodela polyrhiza
Source: MapMan bin assignment (PLAZA 5.0)

Genes assigned to this bin (1):
- Spipo6G0024600

MapMan bin: Protein translocation > nucleus > nucleocytoplasmic transport > nuclear pore complex (NPC) > central subcomplex > nucleoporin (NUP98)
Identifier: 23.5.1.1.6.1
Parent bin: Protein translocation > nucleus > nucleocytoplasmic transport > nuclear pore complex (NPC) > central subcomplex
